L-proline biosynthesis in Bipolaris maydis ATCC 48331

Class: Amino-acid biosynthesis. Proteins placed by automatic annotation (unreviewed entries).

Sub-pathway: L-glutamate 5-semialdehyde from L-glutamate
Step 2 of 2: glutamate-5-semialdehyde dehydrogenase (EC 1.2.1.41). Genes: COCC4DRAFT_180397 (N4WUE9)
  L-glutamate 5-semialdehyde + phosphate + NADP(+) = L-glutamyl 5-phosphate + NADPH + H(+) [RHEA:19541]

Sub-pathway: L-glutamate 5-semialdehyde from L-ornithine
Step 1 of 1: ornithine aminotransferase (EC 2.6.1.13). Genes: COCC4DRAFT_136019 (N4WZF6), COCC4DRAFT_59561 (N4XED7)
  a 2-oxocarboxylate + L-ornithine = L-glutamate 5-semialdehyde + an L-alpha-amino acid [RHEA:13877]

Sub-pathway: L-proline from L-glutamate 5-semialdehyde
Step 1 of 1: pyrroline-5-carboxylate reductase (EC 1.5.1.2). Genes: COCC4DRAFT_197490 (N4XEA1)
  L-proline + NADP(+) = (S)-1-pyrroline-5-carboxylate + NADPH + 2 H(+) [RHEA:14109]
